Phospholipid metabolism in Parazoarcus communis

Class: Lipid metabolism. Proteins placed by automatic annotation (unreviewed entries).

Member: acyl phosphate:glycerol-3-phosphate acyltransferase (EC 2.3.1.275). Genes: plsY (CEW83_20255, A0A2U8GUY2)
  an acyl phosphate + sn-glycerol 3-phosphate = a 1-acyl-sn-glycero-3-phosphate + phosphate [RHEA:34075]
Member: phosphate acyltransferase (EC 2.3.1.274). Genes: plsX (CEW83_04115, A0A2U8GLN4)
  a fatty acyl-[ACP] + phosphate = an acyl phosphate + holo-[ACP] [RHEA:42292]
